# O-Antigen repeat unit biosynthesis - Streptococcus canis
KEGG pathway scai00542
Organism: Streptococcus canis (Prokaryotes > Bacteria > Bacilli > Streptococcus)
Derived from the reference map by orthology, which does not show that the pathway is active here.
Class: Metabolism > Glycan biosynthesis and metabolism

O-antigen is a repetitive glycan polymer synthesized as the most variable part in the lipopolysaccharide (LPS) biosynthesis (map00541). Structural diversity of O-antigen repeat units results from genetic diversity as summarized here for completely sequenced Escherichia coli genomes, many of which are for pathogenic strains.

## Genes
wecA (NCTC12191_00212): UDP-N-acetylglucosamine:UDP-P N-acetylglucosaminyl-1-P transferase [K02851; EC 2.7.8.33, 2.7.8.35]
